Spermidine biosynthesis in Salinivirga cyanobacteriivorans

Class: Amine and polyamine biosynthesis. Proteins placed by automatic annotation (unreviewed entries).

Sub-pathway: spermidine from putrescine
Step 1 of 1: spermidine synthase (EC 2.5.1.16). Genes: speE_2 (L21SP5_00323, A0A0S2HVD4), speH (L21SP5_03902, A0A0S2I5P2)
  S-adenosyl 3-(methylsulfanyl)propylamine + putrescine = S-methyl-5'-thioadenosine + spermidine + H(+) [RHEA:12721]
